One subsystem of EMBL GEMs Pantoea ananatis LMG 20103, a genome-scale metabolic model of Pantoea ananatis LMG 20103: 8 reactions and 3 genes.
The model file names no subsystems; reactions are grouped by the subsystem or pathway that their identifiers have in BiGG, VMH, KEGG or MetaCyc, so a group may be only a fragment of its pathway.

1. Aldehyde dehydrogenase  propanal  NAD
   H2O + Nicotinamide adenine dinucleotide + Propanal → 2 H+ + Nicotinamide adenine dinucleotide - reduced + Propionate (n-C3:0)  (cytosol)
   Genes: WP_029568960.1

2. Aldehyde dehydrogenase  aminoacetaldehyde  NAD
   H2O + Nicotinamide adenine dinucleotide + Aminoacetaldehyde → Glycine + H+ + Nicotinamide adenine dinucleotide - reduced  (cytosol)
   Genes: WP_029568960.1

3. Aldehyde dehydrogenase  hexanal  NAD, EC 1.2.1.3, 1.2.1.36, 1.2.1.48
   H2O + Nicotinamide adenine dinucleotide + Hexanal → 2 H+ + Hexanoate (n-C6:0) + Nicotinamide adenine dinucleotide - reduced  (cytosol)
   Genes: WP_029568960.1

4. Beta glucosidase  cellobiose, EC 3.2.1.21, 3.2.1.74
   H2O + Cellobiose → 2 D-Glucose  (extracellular space)
   Genes: WP_013025450.1

5. Beta glucosidase  methyl alpha D glucoside, EC 3.2.1.21
   H2O + Alpha Methyl D glucoside → D-Glucose + Methanol  (extracellular space)
   Genes: WP_013025450.1

6. Beta glucosidase, EC 3.2.1.21
   H2O + Beta Methylglucoside → D-Glucose + Methanol  (extracellular space)
   Genes: WP_013025450.1

7. FORAMD, EC 3.5.1.49
   H2O + Formamide → Formate + Ammonium  (cytosol)
   Genes: WP_013024748.1

8. Inositol catabolic reactions  lumped
   ATP + 2-Inosose → ADP + Dihydroxyacetone phosphate + 2 H+ + Malonate semialdehyde  (cytosol)

Genes: WP_029568960.1, WP_013025450.1, WP_013024748.1

Subsystem: Carbohydrates and related molecules